A KEGG organism pathway
Organism: Trametes versicolor (Eukaryotes > Fungi > Basidiomycetes > Agaricomycetes)
The steps and any description are KEGG's general ones. This genome's genes are matched to them by orthology.

Reaction sequence 1:
1) 5-Phospho-alpha-D-ribose 1-diphosphate <=> 1-(5-Phospho-D-ribosyl)-ATP. 1-(5-Phospho-D-ribosyl)-ATP + Diphosphate <=> ATP + 5-Phospho-alpha-D-ribose 1-diphosphate (R01071, EC 2.4.2.17). Catalysed by ATP phosphoribosyltransferase: TRAVEDRAFT_60665.
2) 1-(5-Phospho-D-ribosyl)-ATP => Phosphoribosyl-AMP. 1-(5-Phospho-D-ribosyl)-ATP + H2O <=> Phosphoribosyl-AMP + Diphosphate (R04035, EC 3.6.1.31). Catalysed by phosphoribosyl-ATP pyrophosphohydrolase / phosphoribosyl-AMP cyclohydrolase / histidinol dehydrogenase: TRAVEDRAFT_117325.
3) Phosphoribosyl-AMP => 5-(5-Phospho-D-ribosylaminoformimino)-1-(5-phosphoribosyl)-imidazole-4-carboxamide. Phosphoribosyl-AMP + H2O <=> 5-(5-Phospho-D-ribosylaminoformimino)-1-(5-phosphoribosyl)-imidazole-4-carboxamide (R04037, EC 3.5.4.19). Catalysed by phosphoribosyl-ATP pyrophosphohydrolase / phosphoribosyl-AMP cyclohydrolase / histidinol dehydrogenase: TRAVEDRAFT_117325.
4) 5-(5-Phospho-D-ribosylaminoformimino)-1-(5-phosphoribosyl)-imidazole-4-carboxamide <=> N-(5'-Phospho-D-1'-ribulosylformimino)-5-amino-1-(5''-phospho-D-ribosyl)-4-imidazolecarboxamide (R04640, EC 5.3.1.16). Catalysed by phosphoribosylformimino-5-aminoimidazole carboxamide ribotide isomerase: TRAVEDRAFT_56649.
5) N-(5'-Phospho-D-1'-ribulosylformimino)-5-amino-1-(5''-phospho-D-ribosyl)-4-imidazolecarboxamide => D-erythro-1-(Imidazol-4-yl)glycerol 3-phosphate. N-(5'-Phospho-D-1'-ribulosylformimino)-5-amino-1-(5''-phospho-D-ribosyl)-4-imidazolecarboxamide + L-Glutamine <=> D-erythro-1-(Imidazol-4-yl)glycerol 3-phosphate + 1-(5'-Phosphoribosyl)-5-amino-4-imidazolecarboxamide + L-Glutamate (R04558, EC 4.3.2.10). Catalysed by imidazole glycerol-phosphate synthase: TRAVEDRAFT_137683, TRAVEDRAFT_54712, TRAVEDRAFT_62114.
6) D-erythro-1-(Imidazol-4-yl)glycerol 3-phosphate => 3-(Imidazol-4-yl)-2-oxopropyl phosphate. D-erythro-1-(Imidazol-4-yl)glycerol 3-phosphate <=> 3-(Imidazol-4-yl)-2-oxopropyl phosphate + H2O (R03457, EC 4.2.1.19). Catalysed by imidazoleglycerol-phosphate dehydratase: TRAVEDRAFT_27762.
7) 3-(Imidazol-4-yl)-2-oxopropyl phosphate <=> L-Histidinol phosphate. L-Histidinol phosphate + 2-Oxoglutarate <=> 3-(Imidazol-4-yl)-2-oxopropyl phosphate + L-Glutamate (R03243, EC 2.6.1.9). Catalysed by histidinol-phosphate aminotransferase: TRAVEDRAFT_152015.
8) L-Histidinol phosphate => L-Histidinol. L-Histidinol phosphate + H2O <=> L-Histidinol + Orthophosphate (R03013, EC 3.1.3.15). Catalysed by histidinol-phosphatase (PHP family): TRAVEDRAFT_133572.
9) L-Histidinol => L-Histidinal. L-Histidinol + NAD+ <=> L-Histidinal + NADH + H+ (R03012, EC 1.1.1.23). Catalysed by phosphoribosyl-ATP pyrophosphohydrolase / phosphoribosyl-AMP cyclohydrolase / histidinol dehydrogenase: TRAVEDRAFT_117325.
10) L-Histidinal => L-Histidine. L-Histidinal + H2O + NAD+ <=> L-Histidine + NADH + H+ (R01163, EC 1.1.1.23). Catalysed by phosphoribosyl-ATP pyrophosphohydrolase / phosphoribosyl-AMP cyclohydrolase / histidinol dehydrogenase: TRAVEDRAFT_117325.

Reaction sequence 2:
1) L-Histidine => Hercynine. L-Histidine + 3 S-Adenosyl-L-methionine + H+ <=> Hercynine + 3 S-Adenosyl-L-homocysteine (R01169, EC 2.1.1.44). Catalysed by L-histidine Nalpha-methyltransferase / hercynylcysteine S-oxide synthase: TRAVEDRAFT_64341.
2) Hercynine => S-(Hercyn-2-yl)-L-cysteine S-oxide. Hercynine + L-Cysteine + Oxygen <=> S-(Hercyn-2-yl)-L-cysteine S-oxide + H2O (R11014, EC 1.21.3.10). Catalysed by L-histidine Nalpha-methyltransferase / hercynylcysteine S-oxide synthase: TRAVEDRAFT_64341.
3) S-(Hercyn-2-yl)-L-cysteine S-oxide => Ergothioneine. S-(Hercyn-2-yl)-L-cysteine S-oxide + Reduced acceptor <=> Ergothioneine + Pyruvate + Ammonia + Acceptor (R11023, EC 4.4.1.36). Catalysed by hercynylcysteine S-oxide lyase: TRAVEDRAFT_132677, TRAVEDRAFT_149895, TRAVEDRAFT_21059, TRAVEDRAFT_66595.

Further reactions:
  Imidazole-4-acetaldehyde => Imidazole-4-acetate. Imidazole-4-acetaldehyde + NAD+ + H2O <=> Imidazole-4-acetate + NADH + H+ (R04065, EC 1.2.1.3). Catalysed by aldehyde dehydrogenase (NAD+): TRAVEDRAFT_136228, TRAVEDRAFT_26150, TRAVEDRAFT_27280, TRAVEDRAFT_41006; aldehyde dehydrogenase family 7 member A1: TRAVEDRAFT_31575.
  Carnosine => beta-Alanyl-N(pi)-methyl-L-histidine. S-Adenosyl-L-methionine + Carnosine <=> S-Adenosyl-L-homocysteine + beta-Alanyl-N(pi)-methyl-L-histidine (R02144, EC 2.1.1.22). Catalysed by carnosine N-methyltransferase: TRAVEDRAFT_60824.

Compounds on the reference map, across all species:
L-Glutamate; 2-Oxoglutarate; L-Aspartate; 5-Phospho-alpha-D-ribose 1-diphosphate; L-Histidine; Carnosine; Histamine; N-Formimino-L-glutamate; Urocanate; L-Histidinol; N-Formyl-L-aspartate; N-Formyl-L-glutamate; L-Histidinol phosphate; N(pi)-Methyl-L-histidine; beta-Alanyl-N(pi)-methyl-L-histidine; 3-(Imidazol-4-yl)-2-oxopropyl phosphate; L-Histidinal; 1-(5-Phospho-D-ribosyl)-ATP; Phosphoribosyl-AMP; Imidazole-4-acetate; Imidazol-5-yl-pyruvate; N-Formimino-L-aspartate; 4-Imidazolone-5-propanoate; 1-(5-Phosphoribosyl)imidazole-4-acetate; D-erythro-1-(Imidazol-4-yl)glycerol 3-phosphate; 1-(5'-Phosphoribosyl)-5-amino-4-imidazolecarboxamide; 5-(5-Phospho-D-ribosylaminoformimino)-1-(5-phosphoribosyl)-imidazole-4-carboxamide; N-(5'-Phospho-D-1'-ribulosylformimino)-5-amino-1-(5''-phospho-D-ribosyl)-4-imidazolecarboxamide; N-Methylhistamine; Imidazole-4-acetaldehyde; (1-Ribosylimidazole)-4-acetate; 4-Imidazolone-5-acetate; 4-(beta-Acetylaminoethyl)imidazole; Hydantoin-5-propionate; Imidazole lactate; Ergothioneine; Thiourocanic acid; 4-Oxoglutaramate; Hercynine; Methylimidazole acetaldehyde; Methylimidazoleacetic acid; N-Carbamyl-L-glutamate; Isoglutamine; Formylisoglutamine; Dihydrourocanate; S-(Hercyn-2-yl)-L-cysteine S-oxide; gamma-L-Glutamyl-S-(hercyn-2-yl)-L-cysteine S-oxide

Name of this pathway: Histidine metabolism - Trametes versicolor
KEGG pathway tvs00340
Class: Metabolism > Amino acid metabolism

Modules complete in this genome:
  Histidine biosynthesis, PRPP => histidine (M00026)
  Ergothioneine biosynthesis, fungi, histidine => ergothioneine (M01061)

Related pathways:
  Pentose phosphate pathway; Purine metabolism; Alanine, aspartate and glutamate metabolism
